EMBL GEMs Mucilaginibacter paludis DSM 18603: Galactose metabolism
Organism: Mucilaginibacter paludis DSM 18603
6 reactions and 3 genes.
The model file names no subsystems; reactions are grouped by the subsystem or pathway that their identifiers have in BiGG, VMH, KEGG or MetaCyc, so a group may be only a fragment of its pathway.

1. 6-phospho-beta-galactosidase
   H2O + Lactose-6-phosphate => D-Glucose + D-Galactose 6-phosphate  (cytosol)
   Genes: WP_008510369.1

2. Galactose-6-phosphate isomerase
   D-Galactose 6-phosphate <=> D-Tagatose 6-phosphate  (cytosol)

3. Galactose 1 phosphate uridylyltransferase, EC 2.7.7.64
   Alpha-D-Galactose 1-phosphate + H+ + UTP <=> Diphosphate + UDPgalactose  (cytosol)

4. Raffinose galactohydrolase, EC 3.2.1.22
   H2O + Raffinose => D-Galactose + Sucrose  (cytosol)
   Genes: WP_008510133.1

5. Beta-glucuronidase (tryptophanyl)
   H2O + Tryptophanyl-beta-D-glucuronide => D-Glucuronate + H+ + L-Tryptophan  (cytosol)
   Genes: WP_008505880.1

6. Glucuronosyltransferase (tryptophanyl)
   L-Tryptophan + UDP-D-glucuronate <=> UDP + Tryptophanyl-beta-D-glucuronide  (cytosol)

Genes: WP_008510369.1, WP_008505880.1, WP_008510133.1